Organism: Stomatobaculum F0698, genome GCF_030644385.1 (Clostridia); 6 of 11 orthologous groups of one pathway present.

- ThiD, Hydroxymethylpyrimidine/phosphomethylpyrimidine kinase (COG0351; EC 2.7.1.49;EC 2.7.4.7): QU660_RS02420 (WP_304946757.1, 266 aa)
  4-amino-5-hydroxymethyl-2-methylpyrimidine + ATP = 4-amino-2-methyl-5-(phosphooxymethyl)pyrimidine + ADP + H(+); 4-amino-2-methyl-5-(phosphooxymethyl)pyrimidine + ATP = 4-amino-2-methyl-5-(diphosphooxymethyl)pyrimidine + ADP
- ThiE, Thiamine monophosphate synthase (COG0352; EC 2.5.1.3): QU660_RS09075 (WP_304946194.1, 241 aa), QU660_RS09100 (WP_304946199.1, 198 aa)
  (1) 2-[(2R,5Z)-2-carboxy-4-methylthiazol-5(2H)-ylidene]ethyl phosphate + 4-amino-2-methyl-5-(diphosphooxymethyl)pyrimidine + 2 H(+) = thiamine phosphate + CO2 + diphosphate. (2) 2-(2-carboxy-4-methylthiazol-5-yl)ethyl phosphate + 4-amino-2-methyl-5-(diphosphooxymethyl)pyrimidine + 2 H(+) = thiamine phosphate + CO2 + diphosphate. (3) 4-methyl-5-(2-phosphooxyethyl)-thiazole + 4-amino-2-methyl-5-(diphosphooxymethyl)pyrimidine + H(+) = thiamine phosphate + diphosphate
- ThiI, Adenylyl- and sulfurtransferase ThiI (COG0301; EC 2.8.1.4): QU660_RS01730 (WP_304946624.1, 395 aa)
  [ThiI sulfur-carrier protein]-S-sulfanyl-L-cysteine + a uridine in tRNA + 2 reduced [2Fe-2S]-[ferredoxin] + ATP + H(+) = [ThiI sulfur-carrier protein]-L-cysteine + a 4-thiouridine in tRNA + 2 oxidized [2Fe-2S]-[ferredoxin] + AMP + diphosphate
- ThiH, 2-iminoacetate synthase ThiH (COG1060; EC 4.1.99.19): QU660_RS05555 (WP_304945554.1, 487 aa)
  L-tyrosine + S-adenosyl-L-methionine + NADPH = 2-iminoacetate + 4-methylphenol + 5'-deoxyadenosine + L-methionine + NADP(+)
- ThiM, Hydroxyethylthiazole kinase (COG2145; EC 2.7.1.50): QU660_RS09555 (WP_304946269.1, 287 aa)
  5-(2-hydroxyethyl)-4-methylthiazole + ATP = 4-methyl-5-(2-phosphooxyethyl)-thiazole + ADP + H(+)
- ThiN, Thiamine pyrophosphokinase (COG1564; EC 2.7.6.2): QU660_RS05310 (WP_304945506.1, 232 aa)
  thiamine + ATP = thiamine diphosphate + AMP + H(+)
Not found in this genome: ThiC (COG0422), ThiS (COG2104), ThiG (COG2022), ThiL (COG0611), ThiR (COG1992)

Pathway or system: Thiamine biosynthesis.
